L-proline degradation into L-glutamate in Stachybotrys chartarum IBT 7711

Class: Amino-acid degradation. Proteins placed by automatic annotation (unreviewed entries).

Sub-pathway: L-glutamate from L-proline
Step 2 of 2: L-glutamate gamma-semialdehyde dehydrogenase (EC 1.2.1.88). Genes: S7711_08065 (A0A084AHK7)
  L-glutamate 5-semialdehyde + NAD(+) + H2O = L-glutamate + NADH + 2 H(+) [RHEA:30235]
